Pathway: Indole alkaloid biosynthesis - Fusarium falciforme
KEGG pathway ffc00901
Organism: Fusarium falciforme (Eukaryotes > Fungi > Ascomycetes > Sordariomycetes)
Projected from a reference pathway through KEGG orthologs, so not all of it need apply to this organism.
Class: Metabolism > Biosynthesis of other secondary metabolites

Reactions:
  L-Tryptophan => Tryptamine. L-Tryptophan <=> Tryptamine + CO2 (R00685, EC 4.1.1.105, 4.1.1.28). Catalysed by aromatic-L-amino-acid/L-tryptophan decarboxylase: NCS54_01275900, NCS54_01379200.
  Chanoclavine-I => Chanoclavine-I aldehyde. Chanoclavine-I + NAD+ <=> Chanoclavine-I aldehyde + NADH + H+ (R10128, EC 1.1.1.332). Catalysed by chanoclavine-I dehydrogenase: NCS54_00718400.
  Elymoclavine => Paspalic acid. Elymoclavine + 2 NADPH + 2 H+ + 2 Oxygen <=> Paspalic acid + 2 NADP+ + 3 H2O (R12828, EC 1.14.13.-). Catalysed by cytochrome P450 monooxygenase CloA: NCS54_01093900.
